3',5'-cyclic AMP degradation in Mesembrinibis cayennensis

Class: Purine metabolism. Proteins placed by automatic annotation (unreviewed entries).

Sub-pathway: AMP from 3',5'-cyclic AMP
Step 1 of 1: 3',5'-cyclic-AMP phosphodiesterase (EC 3.1.4.53). Genes: Pde4c (MESCAY_R12269, A0A7L0PZ48), Pde4b (MESCAY_R13744, A0A7L0PZN6)
  3',5'-cyclic AMP + H2O = AMP + H(+) [RHEA:25277]
